# A0A8I6A8H1
Organism: Rattus norvegicus (translated from human by orthology)
Identifier: A0A8I6A8H1

Regulation collected from pathway and interaction resources:
1. A0A0G2JSI8 regulates transcription of A0A8I6A8H1 [HTRIdb; PMID 20610535]
2. Foxp3 regulates transcription of A0A8I6A8H1 [HTRIdb; PMID 20554955]